Organism: Marchantia polymorpha
Source: MapMan bin assignment (MapMan store resource 538)

Phosphatidate biosynthesis (16):
mapoly0002s0026, mapoly0005s0123, mapoly0006s0012, mapoly0022s0149, mapoly0026s0082, mapoly0027s0024, mapoly0044s0096, mapoly0045s0098, mapoly0046s0032, mapoly0074s0011, mapoly0076s0092, mapoly0113s0056, mapoly0129s0020, mapoly0154s0043, mapoly0156s0003, mapoly0168s0025

Degradation (51):
mapoly0001s0253, mapoly0001s0512, mapoly0004s0005, mapoly0006s0102, mapoly0008s0092, mapoly0009s0202, mapoly0010s0100, mapoly0011s0038, mapoly0011s0072, mapoly0011s0092, mapoly0021s0118, mapoly0025s0008, mapoly0030s0007, mapoly0032s0103, mapoly0033s0075, mapoly0037s0125, mapoly0040s0050, mapoly0042s0074, mapoly0043s0139, mapoly0045s0156, mapoly0047s0013, mapoly0047s0068, mapoly0050s0118, mapoly0050s0123, mapoly0058s0039,
mapoly0073s0025, mapoly0078s0018, mapoly0081s0016, mapoly0083s0027, mapoly0084s0008, mapoly0086s0072, mapoly0086s0084, mapoly0091s0026, mapoly0096s0015, mapoly0101s0012, mapoly0106s0022, mapoly0106s0025, mapoly0117s0034, mapoly0123s0003, mapoly0124s0052, mapoly0127s0020, mapoly0134s0021, mapoly0151s0040, mapoly0154s0043, mapoly0158s0039, mapoly0160s0032, mapoly0177s0006, mapoly0191s0003, mapoly0282s0002, mapoly1733s0001,
mapoly1895s0001

Diacylglycerol biosynthesis (5):
mapoly0008s0040, mapoly0056s0139, mapoly0060s0060, mapoly0144s0019, mapoly0216s0003

Triacylglycerol biosynthesis (4):
mapoly0008s0119, mapoly0012s0121, mapoly0022s0098, mapoly0035s0141

Phosphatidylethanolamine biosynthesis (15):
mapoly0001s0396, mapoly0008s0230, mapoly0012s0208, mapoly0033s0126, mapoly0034s0093, mapoly0057s0031, mapoly0061s0125, mapoly0064s0044, mapoly0067s0048, mapoly0076s0022, mapoly0097s0059, mapoly0108s0048, mapoly0135s0021, mapoly0144s0014, mapoly0173s0008

Phosphatidylcholine biosynthesis (7):
mapoly0005s0142, mapoly0173s0008, mapoly0004s0125, mapoly0050s0111, mapoly0024s0110, mapoly0011s0147, mapoly0019s0013

Phosphatidylserine biosynthesis (2):
mapoly0057s0110, mapoly0167s0008

Phosphatidylglycerol biosynthesis (5):
mapoly0095s0041, mapoly0015s0031, mapoly0037s0028, mapoly0041s0077, mapoly0114s0019

Cardiolipin biosynthesis (2):
mapoly0037s0009, mapoly0072s0085

Betaine biosynthesis (2):
mapoly0023s0088, mapoly0176s0014

MapMan bin: Lipid metabolism > glycerolipid metabolism
Identifier: 5.2
Parent bin: Lipid metabolism
Child terms with annotated genes: Lipid metabolism > glycerolipid metabolism > phosphatidate biosynthesis (16); Lipid metabolism > glycerolipid metabolism > glycerolipid degradation (51); Lipid metabolism > glycerolipid metabolism > diacylglycerol biosynthesis (5); Lipid metabolism > glycerolipid metabolism > triacylglycerol biosynthesis (4); Lipid metabolism > glycerolipid metabolism > phosphatidylethanolamine biosynthesis (15); Lipid metabolism > glycerolipid metabolism > phosphatidylcholine biosynthesis (7); Lipid metabolism > glycerolipid metabolism > phosphatidylserine biosynthesis (2); Lipid metabolism > glycerolipid metabolism > phosphatidylglycerol biosynthesis (5); Lipid metabolism > glycerolipid metabolism > cardiolipin biosynthesis (2); Lipid metabolism > glycerolipid metabolism > betaine lipid biosynthesis (2)
